A KEGG organism pathway
Organism: Acinetobacter dispersus (Prokaryotes > Bacteria > other Gammaproteobacteria > Acinetobacter)
Derived from the reference map by orthology, which does not show that the pathway is active here.
Only part of this genome's gene assignments is listed here.

[Reaction sequence 1 (genes listed for only part of it)]
Step 1: D-Erythrose 4-phosphate <=> 4-Phospho-D-erythronate. Reaction R01825.
Step 2: 4-Phospho-D-erythronate <=> 2-Oxo-3-hydroxy-4-phosphobutanoate. 4-Phospho-D-erythronate + NAD+ <=> 2-Oxo-3-hydroxy-4-phosphobutanoate + NADH + H+ (R04210, EC 1.1.1.290). Catalysed by erythronate-4-phosphate dehydrogenase: FPL17_00450.
Step 3: 2-Oxo-3-hydroxy-4-phosphobutanoate <=> O-Phospho-4-hydroxy-L-threonine. O-Phospho-4-hydroxy-L-threonine + 2-Oxoglutarate <=> 2-Oxo-3-hydroxy-4-phosphobutanoate + L-Glutamate (R05085, EC 2.6.1.52). Catalysed by phosphoserine aminotransferase: serC (FPL17_08440).
Step 4: O-Phospho-4-hydroxy-L-threonine => 2-Amino-3-oxo-4-phosphonooxybutyrate. O-Phospho-4-hydroxy-L-threonine + NAD+ <=> 2-Amino-3-oxo-4-phosphonooxybutyrate + NADH + H+ (R05681, EC 1.1.1.262). Catalysed by 4-hydroxythreonine-4-phosphate dehydrogenase: pdxA (FPL17_17200).
Step 5: 2-Amino-3-oxo-4-phosphonooxybutyrate => 3-Amino-2-oxopropyl phosphate. 2-Amino-3-oxo-4-phosphonooxybutyrate <=> 3-Amino-2-oxopropyl phosphate + CO2 (R07406, EC 1.1.1.262). Catalysed by 4-hydroxythreonine-4-phosphate dehydrogenase: pdxA.
Step 6: 3-Amino-2-oxopropyl phosphate => Pyridoxine phosphate. 3-Amino-2-oxopropyl phosphate + 1-Deoxy-D-xylulose 5-phosphate <=> Pyridoxine phosphate + Orthophosphate + 2 H2O (R05838, EC 2.6.99.2). Catalysed by pyridoxine 5-phosphate synthase: pdxJ (FPL17_08080).
Step 7: Pyridoxine phosphate => Pyridoxal phosphate. Pyridoxine phosphate + Oxygen <=> Hydrogen peroxide + Pyridoxal phosphate (R00278, EC 1.4.3.5). Catalysed by pyridoxamine 5'-phosphate oxidase: pdxH (FPL17_15195).

[Further reactions]
* O-Phospho-4-hydroxy-L-threonine => 4-Hydroxy-L-threonine. O-Phospho-4-hydroxy-L-threonine + H2O <=> 4-Hydroxy-L-threonine + Orthophosphate (R05086, EC 4.2.3.1). Catalysed by threonine synthase: FPL17_13005.
* Pyridoxine <=> Pyridoxal. Pyridoxine + Oxygen <=> Pyridoxal + Hydrogen peroxide (R01711, EC 1.4.3.5). Catalysed by pyridoxamine 5'-phosphate oxidase: pdxH.
* Pyridoxamine phosphate => Pyridoxal phosphate. Pyridoxamine phosphate + H2O + Oxygen <=> Pyridoxal phosphate + Ammonia + Hydrogen peroxide (R00277, EC 1.4.3.5). Catalysed by pyridoxamine 5'-phosphate oxidase: pdxH.
* Pyridoxamine <=> Pyridoxal. Pyridoxamine + H2O + Oxygen <=> Pyridoxal + Ammonia + Hydrogen peroxide (R01710, EC 1.4.3.5). Catalysed by pyridoxamine 5'-phosphate oxidase: pdxH.

This pathway is Vitamin B6 metabolism - Acinetobacter dispersus.
KEGG pathway ads00750
Class: Metabolism > Metabolism of cofactors and vitamins
